# Cell wall organisation > Casparian strip formation > regulatory protein (MYB36)

Organism: Ceratophyllum demersum
Source: MapMan bin assignment (PLAZA 5.0)

Genes assigned to this bin (1):
- CDE04G0449

Identifier: 21.10.1
Parent bin: Cell wall organisation > Casparian strip formation
